Teichoic acid biosynthesis - Deinococcus radiophilus
KEGG pathway drd00552
Organism: Deinococcus radiophilus (Prokaryotes > Bacteria > Deinococcota > Deinococcus)
The steps and any description are KEGG's general ones. This genome's genes are matched to them by orthology.
Class: Metabolism > Glycan biosynthesis and metabolism

[Reactions]
di-trans,poly-cis-Undecaprenyl diphosphate => di-trans,poly-cis-Undecaprenyl phosphate. di-trans,poly-cis-Undecaprenyl diphosphate + H2O <=> di-trans,poly-cis-Undecaprenyl phosphate + Orthophosphate (R05627, EC 3.6.1.27). Catalysed by undecaprenyl-diphosphatase: LMT64_12870.
N-Acetyl-alpha-D-glucosaminyl-diphospho-ditrans,octacis-undecaprenol + UDP-N-acetyl-D-mannosamine => N-Acetyl-beta-D-mannosaminyl-(1->4)-N-acetyl-alpha-D-glucosaminyl-diphospho-ditrans,octacis-undecaprenol. UDP-N-acetyl-D-mannosamine + N-Acetyl-alpha-D-glucosaminyl-diphospho-ditrans,octacis-undecaprenol <=> N-Acetyl-beta-D-mannosaminyl-(1->4)-N-acetyl-alpha-D-glucosaminyl-diphospho-ditrans,octacis-undecaprenol + UDP (R06129, EC 2.4.1.187). Catalysed by N-acetylglucosaminyldiphosphoundecaprenol N-acetyl-beta-D-mannosaminyltransferase: LMT64_00160.
UDP-D-glucose + 1,2-Diacyl-sn-glycerol => beta-Glc-DAG. UDP-D-glucose + 1,2-Diacyl-sn-glycerol <=> UDP + beta-Glc-DAG (R12898, EC 2.4.1.315). Catalysed by processive 1,2-diacylglycerol beta-glucosyltransferase: LMT64_02130.
UDP-D-glucose + beta-Glc-DAG => Glc2-DAG. UDP-D-glucose + beta-Glc-DAG <=> UDP + Glc2-DAG (R12899, EC 2.4.1.315). Catalysed by processive 1,2-diacylglycerol beta-glucosyltransferase: LMT64_02130.

[Other genes on the map]
LMT64_02595: LCP family protein [K01005; EC 2.7.8.-]
LMT64_13055: LCP family protein [K01005; EC 2.7.8.-]
